Organism: Micromonas commoda
Source: MapMan bin assignment (PLAZA 5.0)

Type-I-residues E3 ligase (1):
MCO04G508

Type-II-residues E3 ligase (1):
MCO16G654

MapMan bin: Protein homeostasis > ubiquitin-proteasome system > N-degron pathways > Arg/N-degron pathway > Arg/N-recognin activities
Identifier: 19.2.1.2.2
Parent bin: Protein homeostasis > ubiquitin-proteasome system > N-degron pathways > Arg/N-degron pathway
Child terms with annotated genes: Protein homeostasis > ubiquitin-proteasome system > N-degron pathways > Arg/N-degron pathway > Arg/N-recognin activities > type-I-residues E3 ubiquitin ligase (PRT6) (1); Protein homeostasis > ubiquitin-proteasome system > N-degron pathways > Arg/N-degron pathway > Arg/N-recognin activities > type-II-residues E3 ubiquitin ligase (PRT1) (1)
